A KEGG organism pathway
Organism: Cytobacillus firmus (Prokaryotes > Bacteria > Bacilli > Cytobacillus)
The steps and any description are KEGG's general ones. This genome's genes are matched to them by orthology.

Reactions
- 5-Oxoproline => L-Glutamate. ATP + 5-Oxoproline + 2 H2O <=> ADP + Orthophosphate + L-Glutamate (R00251, EC 3.5.2.9). Catalysed by 5-oxoprolinase (ATP-hydrolysing) subunit A: NAF01_11970.
- Glutathione => Glutathione disulfide. Hydrogen peroxide + 2 Glutathione <=> Glutathione disulfide + 2 H2O (R00274, EC 1.11.1.9). Catalysed by glutathione peroxidase: NAF01_05475.
- Glutathione => Cys-Gly + L-Glutamate. Glutathione + H2O <=> Cys-Gly + L-Glutamate (R00494, EC 3.4.19.13). Catalysed by gamma-glutamyltranspeptidase / glutathione hydrolase: ggt (NAF01_05045), ggt (NAF01_05360), ggt (NAF01_13835), NAF01_22450.
- Cys-Gly => Glycine + L-Cysteine. Cys-Gly + H2O <=> L-Cysteine + Glycine (R00899, EC 3.4.11.1). Catalysed by leucyl aminopeptidase: NAF01_21310.
- Glutathione + L-Amino acid => (5-L-Glutamyl)-L-amino acid + Cys-Gly. Glutathione + L-Amino acid <=> Cys-Gly + (5-L-Glutamyl)-L-amino acid (R01262, EC 2.3.2.2). Catalysed by gamma-glutamyltranspeptidase / glutathione hydrolase: ggt, NAF01_22450.
- R-S-Glutathione => R-S-Cysteinylglycine + L-Glutamate. R-S-Glutathione + H2O <=> R-S-Cysteinylglycine + L-Glutamate (R03916, EC 2.3.2.2). Catalysed by gamma-glutamyltranspeptidase / glutathione hydrolase: ggt, NAF01_22450.
- R-S-Cysteinylglycine => S-Substituted L-cysteine + Glycine. R-S-Cysteinylglycine + H2O <=> S-Substituted L-cysteine + Glycine (R04951, EC 3.4.11.1). Catalysed by leucyl aminopeptidase: NAF01_21310.
- NADP+ => NADPH. Isocitrate + NADP+ <=> 2-Oxoglutarate + CO2 + NADPH + H+ (R00267, EC 1.1.1.42). Catalysed by isocitrate dehydrogenase: icd (NAF01_19930).
- NADP+ => NADPH. 6-Phospho-D-gluconate + NADP+ <=> D-Ribulose 5-phosphate + CO2 + NADPH + H+ (R01528, EC 1.1.1.44). Catalysed by 6-phosphogluconate dehydrogenase: gndA (NAF01_18105), gnd (NAF01_24520).
- NADP+ => NADPH. beta-D-Glucose 6-phosphate + NADP+ <=> D-Glucono-1,5-lactone 6-phosphate + NADPH + H+ (R02736, EC 1.1.1.363, 1.1.1.49). Catalysed by glucose-6-phosphate 1-dehydrogenase: zwf (NAF01_18100).
- Putrescine => Spermidine. S-Adenosylmethioninamine + Putrescine <=> 5'-Methylthioadenosine + Spermidine (R01920, EC 2.5.1.16). Catalysed by spermidine synthase: speE (NAF01_24080).
- Cadaverine => Aminopropylcadaverine. S-Adenosylmethioninamine + Cadaverine <=> 5'-Methylthioadenosine + Aminopropylcadaverine (R08359, EC 2.5.1.16). Catalysed by spermidine synthase: speE.

Compounds on the reference map, across all species
NADPH; NADP+; Acetyl-CoA; L-Glutamate; Glycine; Glutathione; Ascorbate; L-Ornithine; L-Cysteine; Glutathione disulfide; Putrescine; L-Amino acid; Spermidine; gamma-L-Glutamyl-L-cysteine; Spermine; RX; Cys-Gly; Cadaverine; 5-Oxoproline; Trypanothione; R-S-Glutathione; Trypanothione disulfide; Bis-gamma-glutamylcystine; (5-L-Glutamyl)-L-amino acid; Dehydroascorbate; S-Substituted L-cysteine; S-Substituted N-acetyl-L-cysteine; R-S-Cysteinylglycine; Glutathionylspermidine; Glutathionylspermine; Bis(glutathionyl)spermine; Bis(glutathionyl)spermine disulfide; Aminopropylcadaverine; Glutathionylaminopropylcadaverine; Homotrypanothione; Homotrypanothione disulfide; Tryparedoxin; Tryparedoxin disulfide

The pathway described above: Glutathione metabolism - Cytobacillus firmus
KEGG pathway cfir00480
Class: Metabolism > Metabolism of other amino acids

Related pathways
- Arginine biosynthesis; Alanine, aspartate and glutamate metabolism; Cysteine and methionine metabolism; Taurine and hypotaurine metabolism; Cyanoamino acid metabolism
